Glycerophospholipid metabolism in Photobacterium swingsii

Class: Membrane lipid metabolism. Proteins placed by automatic annotation (unreviewed entries).

Member: glycerol-3-phosphate dehydrogenase [NAD(P)(+)] (EC 1.1.1.94); glycerol-3-phosphate dehydrogenase (NAD(+)) (EC 1.1.1.8). Genes: gpsA (C9I94_13945, A0A2T3P5U9)
  sn-glycerol 3-phosphate + NAD(+) = dihydroxyacetone phosphate + NADH + H(+) [RHEA:11092]
  sn-glycerol 3-phosphate + NADP(+) = dihydroxyacetone phosphate + NADPH + H(+) [RHEA:11096]
